Glycerol degradation via glycerol kinase pathway in Streptomyces indicus

Class: Polyol metabolism. Proteins placed by automatic annotation (unreviewed entries).

Sub-pathway: sn-glycerol 3-phosphate from glycerol
Step 1 of 1: glycerol kinase (EC 2.7.1.30). Genes: glpK (SAMN05421806_10313, A0A1G8X572), glpK (SAMN05421806_103335, A0A1G8XRM6)
  glycerol + ATP = sn-glycerol 3-phosphate + ADP + H(+) [RHEA:21644]
